One subsystem of EMBL GEMs Hymenobacter terrenus MIMtkLc17, a genome-scale metabolic model of Hymenobacter terrenus MIMtkLc17: 4 reactions and 4 genes.
The model file names no subsystems; reactions are grouped by the subsystem or pathway that their identifiers have in BiGG, VMH, KEGG or MetaCyc, so a group may be only a fragment of its pathway.

1. Malic enzyme (NADP), EC 1.1.1.40
   L-Malate + Nicotinamide adenine dinucleotide phosphate -> CO2 + Nicotinamide adenine dinucleotide phosphate - reduced + Pyruvate  (cytosol)
   Genes: WP_046245962.1

2. Inorganic diphosphatase, EC 3.6.1.1
   H2O + Diphosphate -> H+ + 2 Phosphate  (cytosol)
   Genes: WP_046244864.1 or WP_046246613.1

3. Inorganic triphosphatase, EC 3.6.1.25
   H2O + Inorganic triphosphate -> H+ + Phosphate + Diphosphate  (cytosol)
   Genes: WP_046246613.1

4. Phosphoenolpyruvate carboxykinase, EC 4.1.1.49
   ATP + Oxaloacetate -> ADP + CO2 + Phosphoenolpyruvate  (cytosol)
   Genes: WP_046242321.1

Subsystem: Anaplerotic Reactions